Lipopolysaccharide biosynthesis - Caulobacter inopinatus
KEGG pathway ciw00540
Organism: Caulobacter inopinatus (Prokaryotes > Bacteria > Alphaproteobacteria > Caulobacter)
Derived from the reference map by orthology, which does not show that the pathway is active here.
Only part of this genome's gene assignments is listed here.
Class: Metabolism > Glycan biosynthesis and metabolism

Lipopolysaccharide (LPS) is the major component of the outer membrane of Gram-negative bacteria consisting of three domains: a hydrophobic anchor called lipid A, a non-repeating core oligosaccharide (OS) and a repetitive glycan polymer called O-antigen or O-polysaccharide (O-PS). The enzymes for the biosynthesis of lipid A are well conserved among Gram-negative bacterial species. The core OS connecting lipid A with O-antigen is divided into inner and outer parts. Five core types, K-12 and R1-R4, are identified in Escherichia coli, with the common inner part composed of Kdo (ketodeoxyoctulosonic acid) and Hep (heptose) residues and the outer part made of various sugar residues. O-antigen is the most variable part used for serotyping of pathogenic Escherichia coli, where about 170 types are known. All three domains are involved in toxicity, pathogenicity, antimicrobial resistance and other activities.

Reactions:
UDP-N-acetyl-alpha-D-glucosamine => UDP-3-O-(3-hydroxytetradecanoyl)-N-acetylglucosamine. (3R)-3-Hydroxytetradecanoyl-[acyl-carrier protein] + UDP-N-acetyl-alpha-D-glucosamine <=> Acyl-carrier protein + UDP-3-O-(3-hydroxytetradecanoyl)-N-acetylglucosamine (R04567, EC 2.3.1.129). Catalysed by UDP-N-acetylglucosamine acyltransferase: lpxA (ABOZ73_19010).
Lipid A disaccharide => 2,3,2'3'-Tetrakis(3-hydroxytetradecanoyl)-D-glucosaminyl-1,6-beta-D-glucosamine 1,4'-bisphosphate. ATP + Lipid A disaccharide <=> ADP + 2,3,2'3'-Tetrakis(3-hydroxytetradecanoyl)-D-glucosaminyl-1,6-beta-D-glucosamine 1,4'-bisphosphate (R04657, EC 2.7.1.130). Catalysed by tetraacyldisaccharide 4'-kinase: lpxK (ABOZ73_05130).
